Organism: Salvia bowleyana
Source: MapMan bin assignment (PLAZA 5.0)

Component OHP1 (2):
SalBow7G2664, SalBow1G4544

MapMan bin: Photosynthesis > photophosphorylation > photosystem II > assembly > HCF244-OHP assembly factor complex
Identifier: 1.1.1.3.7
Parent bin: Photosynthesis > photophosphorylation > photosystem II > assembly
Child terms with annotated genes: Photosynthesis > photophosphorylation > photosystem II > assembly > HCF244-OHP assembly factor complex > component OHP1 (2)
